A KEGG organism pathway
Organism: Chromobacterium subtsugae (Prokaryotes > Bacteria > Betaproteobacteria > Chromobacterium)
Projected from a reference pathway through KEGG orthologs, so not all of it need apply to this organism.
Only part of this genome's gene assignments is listed here.

Reaction sequence 1 (genes listed for only part of it):
1. Pyruvate => (S)-2-Acetolactate. (S)-2-Acetolactate + CO2 <=> 2 Pyruvate (R00226, EC 2.2.1.6). Catalysed by acetolactate synthase I/II/III large subunit: ilvB (U6115_02850); acetolactate synthase I/III small subunit: ilvN (U6115_02855).
2. (S)-2-Acetolactate <=> 3-Hydroxy-3-methyl-2-oxobutanoic acid (R05071, EC 1.1.1.86). Catalysed by ketol-acid reductoisomerase: ilvC (U6115_02860).
3. 3-Hydroxy-3-methyl-2-oxobutanoic acid <=> (R)-2,3-Dihydroxy-3-methylbutanoate. (R)-2,3-Dihydroxy-3-methylbutanoate + NADP+ <=> 3-Hydroxy-3-methyl-2-oxobutanoic acid + NADPH + H+ (R04440, EC 1.1.1.86). Catalysed by ketol-acid reductoisomerase: ilvC.
  Alternative to steps 2-3: (S)-2-Acetolactate => (R)-2,3-Dihydroxy-3-methylbutanoate. (R)-2,3-Dihydroxy-3-methylbutanoate + NADP+ <=> (S)-2-Acetolactate + NADPH + H+ (R04439, EC 1.1.1.86). Catalysed by ketol-acid reductoisomerase: ilvC.
4. (R)-2,3-Dihydroxy-3-methylbutanoate => 3-Methyl-2-oxobutanoic acid. (R)-2,3-Dihydroxy-3-methylbutanoate <=> 3-Methyl-2-oxobutanoic acid + H2O (R04441, EC 4.2.1.9). Catalysed by dihydroxy-acid dehydratase: ilvD (U6115_18390).
5. 3-Methyl-2-oxobutanoic acid => L-Valine. Reaction R01214.
6. New starting compound: 2-Oxobutanoate => (S)-2-Aceto-2-hydroxybutanoate. Pyruvate + 2-Oxobutanoate <=> (S)-2-Aceto-2-hydroxybutanoate + CO2 (R08648, EC 2.2.1.6). Catalysed by acetolactate synthase I/II/III large subunit: ilvB; acetolactate synthase I/III small subunit: ilvN.
7. (S)-2-Aceto-2-hydroxybutanoate <=> (R)-3-Hydroxy-3-methyl-2-oxopentanoate (R05069, EC 1.1.1.86). Catalysed by ketol-acid reductoisomerase: ilvC.
8. (R)-3-Hydroxy-3-methyl-2-oxopentanoate <=> (R)-2,3-Dihydroxy-3-methylpentanoate. (R)-2,3-Dihydroxy-3-methylpentanoate + NADP+ <=> (R)-3-Hydroxy-3-methyl-2-oxopentanoate + NADPH + H+ (R05068, EC 1.1.1.86). Catalysed by ketol-acid reductoisomerase: ilvC.
9. (R)-2,3-Dihydroxy-3-methylpentanoate => (S)-3-Methyl-2-oxopentanoic acid. (R)-2,3-Dihydroxy-3-methylpentanoate <=> (S)-3-Methyl-2-oxopentanoic acid + H2O (R05070, EC 4.2.1.9). Catalysed by dihydroxy-acid dehydratase: ilvD.
10. (S)-3-Methyl-2-oxopentanoic acid => L-Isoleucine. Reaction R02199.

Reaction sequence 2 (genes listed for only part of it):
1. 3-Methyl-2-oxobutanoic acid + Acetyl-CoA => alpha-Isopropylmalate. Reaction R01213.
2. alpha-Isopropylmalate <=> (2R,3S)-3-Isopropylmalate. alpha-Isopropylmalate <=> 2-Isopropylmaleate + H2O (R03968, EC 4.2.1.33). Catalysed by 3-isopropylmalate/(R)-2-methylmalate dehydratase large subunit: leuC (U6115_10375), leuC (U6115_14080); 3-isopropylmalate/(R)-2-methylmalate dehydratase small subunit: leuD (U6115_10385), leuD (U6115_14085). Then: (2R,3S)-3-Isopropylmalate <=> 2-Isopropylmaleate + H2O (R04001, EC 4.2.1.33). Catalysed by 3-isopropylmalate/(R)-2-methylmalate dehydratase large subunit: leuC; 3-isopropylmalate/(R)-2-methylmalate dehydratase small subunit: leuD.
3. (2R,3S)-3-Isopropylmalate => 4-Methyl-2-oxopentanoate. (2R,3S)-3-Isopropylmalate + NAD+ <=> (2S)-2-Isopropyl-3-oxosuccinate + NADH + H+ (R04426, EC 1.1.1.85). Catalysed by 3-isopropylmalate dehydrogenase: leuB (U6115_10400). Then: 4-Methyl-2-oxopentanoate + CO2 <=> (2S)-2-Isopropyl-3-oxosuccinate (R01652). Non-enzymatic.

Reaction sequence 3 (genes listed for only part of it):
1. Pyruvate => (R)-2-Methylmalate. Reaction R07399.
2. (R)-2-Methylmalate => 2-Methylmaleate. (R)-2-Methylmalate <=> 2-Methylmaleate + H2O (R03896, EC 4.2.1.35). Catalysed by 3-isopropylmalate/(R)-2-methylmalate dehydratase large subunit: leuC; 3-isopropylmalate/(R)-2-methylmalate dehydratase small subunit: leuD.
3. 2-Methylmaleate => D-erythro-3-Methylmalate. 2-Methylmaleate + H2O <=> D-erythro-3-Methylmalate (R03898, EC 4.2.1.35). Catalysed by 3-isopropylmalate/(R)-2-methylmalate dehydratase large subunit: leuC; 3-isopropylmalate/(R)-2-methylmalate dehydratase small subunit: leuD.
4. D-erythro-3-Methylmalate => 2-Oxobutanoate. 2-Oxobutanoate + CO2 + NADH + H+ <=> D-erythro-3-Methylmalate + NAD+ (R00994, EC 1.1.1.85). Catalysed by 3-isopropylmalate dehydrogenase: leuB.

Further reactions:
  L-Threonine => 2-Oxobutanoate. L-Threonine <=> 2-Oxobutanoate + Ammonia (R00996, EC 4.3.1.19). Catalysed by threonine dehydratase: ilvA (U6115_08935).

This pathway is Valine, leucine and isoleucine biosynthesis - Chromobacterium subtsugae.
KEGG pathway csut00290
Class: Metabolism > Amino acid metabolism

Modules complete in this genome:
  Valine/isoleucine biosynthesis, pyruvate => valine / 2-oxobutanoate => isoleucine (M00019)
  Isoleucine biosynthesis, threonine => 2-oxobutanoate => isoleucine (M00570)
  Leucine biosynthesis, 2-oxoisovalerate => 2-oxoisocaproate (M00432)
